A KEGG organism pathway
Organism: Levilactobacillus suantsaii (Prokaryotes > Bacteria > Bacilli > Levilactobacillus)
Projected from a reference pathway through KEGG orthologs, so not all of it need apply to this organism.
Only part of this genome's gene assignments is listed here.

## Reactions
- Enzyme N6-(dihydrolipoyl)lysine => Enzyme N6-(lipoyl)lysine. Enzyme N6-(dihydrolipoyl)lysine + NAD+ <=> Enzyme N6-(lipoyl)lysine + NADH + H+ (R07618, EC 1.8.1.4). Catalysed by dihydrolipoyl dehydrogenase: lpdA (H3M12_08265).
- Acetyl-CoA <=> Acetoacetyl-CoA. 2 Acetyl-CoA <=> CoA + Acetoacetyl-CoA (R00238, EC 2.3.1.9). Catalysed by acetyl-CoA C-acetyltransferase: H3M12_02915.
- Acetyl-CoA + Acetoacetyl-CoA => (S)-3-Hydroxy-3-methylglutaryl-CoA. (S)-3-Hydroxy-3-methylglutaryl-CoA + CoA <=> Acetyl-CoA + H2O + Acetoacetyl-CoA (R01978, EC 2.3.3.10). Catalysed by hydroxymethylglutaryl-CoA synthase: H3M12_08510.
- (S)-3-Hydroxyisobutyrate <=> (S)-Methylmalonate semialdehyde. (S)-3-Hydroxyisobutyrate + NAD+ <=> (S)-Methylmalonate semialdehyde + NADH + H+ (R05066, EC 1.1.1.31). Catalysed by 3-hydroxyisobutyrate dehydrogenase: H3M12_00090.

The pathway described above: Valine, leucine and isoleucine degradation - Levilactobacillus suantsaii
KEGG pathway lsua00280
Class: Metabolism > Amino acid metabolism
